Gorai.007G267900 targets
Gossypium raimondii, PlantRegMap

Method: promoter scan with the factor's binding motif, no further support

Genes with the motif in their promoter (540):
Gorai.001G005800, Gorai.001G010500, Gorai.001G014500, Gorai.001G019300, Gorai.001G020300, Gorai.001G026600, Gorai.001G050400, Gorai.001G050800, Gorai.001G064000, Gorai.001G065000, Gorai.001G067800, Gorai.001G073900, Gorai.001G090200, Gorai.001G092000, Gorai.001G096800, Gorai.001G099500, Gorai.001G120400, Gorai.001G123800, Gorai.001G141000, Gorai.001G147400, Gorai.001G156300, Gorai.001G160300, Gorai.001G170300, Gorai.001G171800, Gorai.001G175900,
Gorai.001G181500, Gorai.001G182600, Gorai.001G184000, Gorai.001G190900, Gorai.001G200300, Gorai.001G213300, Gorai.001G218700, Gorai.001G222000, Gorai.001G223700, Gorai.001G230900, Gorai.001G242100, Gorai.001G251300, Gorai.001G254500, Gorai.001G254800, Gorai.001G257200, Gorai.001G258000, Gorai.001G267500, Gorai.001G269100, Gorai.001G270800, Gorai.002G013700, Gorai.002G024200, Gorai.002G031700, Gorai.002G034900, Gorai.002G061600, Gorai.002G067300,
Gorai.002G076100, Gorai.002G081000, Gorai.002G096400, Gorai.002G130000, Gorai.002G132500, Gorai.002G138000, Gorai.002G139200, Gorai.002G158600, Gorai.002G160000, Gorai.002G164100, Gorai.002G166300, Gorai.002G175100, Gorai.002G181100, Gorai.002G182600, Gorai.002G201200, Gorai.002G209000, Gorai.002G218500, Gorai.002G219100, Gorai.002G219900, Gorai.002G234300, Gorai.002G256300, Gorai.002G264800, Gorai.002G266800, Gorai.002G267100, Gorai.003G015800,
Gorai.003G022900, Gorai.003G042500, Gorai.003G051200, Gorai.003G051800, Gorai.003G067900, Gorai.003G074600, Gorai.003G075400, Gorai.003G077900, Gorai.003G081500, Gorai.003G081600, Gorai.003G082300, Gorai.003G082600, Gorai.003G086300, Gorai.003G097400, Gorai.003G097600, Gorai.003G104800, Gorai.003G113300, Gorai.003G116000, Gorai.003G117000, Gorai.003G123400, Gorai.003G130900, Gorai.003G135200, Gorai.003G138700, Gorai.003G147300, Gorai.003G155700,
Gorai.003G159600, Gorai.003G160600, Gorai.003G167800, Gorai.003G175300, Gorai.003G176600, Gorai.003G177100, Gorai.003G182000, Gorai.004G000700, Gorai.004G017000, Gorai.004G031000, Gorai.004G036700, Gorai.004G061300, Gorai.004G064500, Gorai.004G071400, Gorai.004G073800, Gorai.004G074600, Gorai.004G079100, Gorai.004G097700, Gorai.004G100700, Gorai.004G105200, Gorai.004G106400, Gorai.004G120600, Gorai.004G127900, Gorai.004G132400, Gorai.004G141600,
Gorai.004G158000, Gorai.004G160600, Gorai.004G170600, Gorai.004G170800, Gorai.004G183400, Gorai.004G191500, Gorai.004G200900, Gorai.004G206000, Gorai.004G206200, Gorai.004G209600, Gorai.004G226400, Gorai.004G232000, Gorai.004G232500, Gorai.004G239500, Gorai.004G280300, Gorai.004G287600, Gorai.004G288000, Gorai.005G001500, Gorai.005G008800, Gorai.005G027400, Gorai.005G030500, Gorai.005G042200, Gorai.005G043200, Gorai.005G044600, Gorai.005G056800,
Gorai.005G065800, Gorai.005G066900, Gorai.005G075700, Gorai.005G078500, Gorai.005G080300, Gorai.005G082900, Gorai.005G084400, Gorai.005G096000, Gorai.005G099900, Gorai.005G105400, Gorai.005G106000, Gorai.005G110600, Gorai.005G114600, Gorai.005G120200, Gorai.005G126800, Gorai.005G128000, Gorai.005G144000, Gorai.005G149400, Gorai.005G149900, Gorai.005G163700, Gorai.005G170500, Gorai.005G181600, Gorai.005G185600, Gorai.005G189500, Gorai.005G201300,
Gorai.005G207500, Gorai.005G208900, Gorai.005G212100, Gorai.005G213200, Gorai.005G217500, Gorai.005G231000, Gorai.005G233200, Gorai.005G237500, Gorai.005G238500, Gorai.005G240000, Gorai.005G245900, Gorai.005G253600, Gorai.005G260500, Gorai.005G260600, Gorai.005G261600, Gorai.005G265600, Gorai.006G000300, Gorai.006G005900, Gorai.006G009700, Gorai.006G025800, Gorai.006G029500, Gorai.006G038600, Gorai.006G059400, Gorai.006G062600, Gorai.006G070200,
Gorai.006G080700, Gorai.006G084600, Gorai.006G086400, Gorai.006G100900, Gorai.006G104400, Gorai.006G104500, Gorai.006G107300, Gorai.006G120600, Gorai.006G122500, Gorai.006G122600, Gorai.006G143700, Gorai.006G145900, Gorai.006G147700, Gorai.006G151900, Gorai.006G155700, Gorai.006G164900, Gorai.006G169900, Gorai.006G173400, Gorai.006G180400, Gorai.006G191000, Gorai.006G194200, Gorai.006G197900, Gorai.006G200500, Gorai.006G201000, Gorai.006G206700,
Gorai.006G206800, Gorai.006G212600, Gorai.006G213700, Gorai.006G213800, Gorai.006G217400, Gorai.006G232100, Gorai.006G232600, Gorai.006G242200, Gorai.006G244400, Gorai.006G267900, Gorai.006G269400, Gorai.006G272800, Gorai.007G013900, Gorai.007G023800, Gorai.007G028400, Gorai.007G033000, Gorai.007G033900, Gorai.007G036700, Gorai.007G041000, Gorai.007G042200, Gorai.007G044400, Gorai.007G045200, Gorai.007G053900, Gorai.007G061000, Gorai.007G061400,
Gorai.007G062100, Gorai.007G068500, Gorai.007G072300, Gorai.007G083300, Gorai.007G087800, Gorai.007G088800, Gorai.007G092400, Gorai.007G099900, Gorai.007G102300, Gorai.007G103500, Gorai.007G107600, Gorai.007G111700, Gorai.007G113000, Gorai.007G116600, Gorai.007G123300, Gorai.007G123500, Gorai.007G127500, Gorai.007G128100, Gorai.007G133500, Gorai.007G134300, Gorai.007G135600, Gorai.007G143900, Gorai.007G145100, Gorai.007G150100, Gorai.007G150900,
Gorai.007G157300, Gorai.007G164300, Gorai.007G169100, Gorai.007G175600, Gorai.007G176700, Gorai.007G188500, Gorai.007G188800, Gorai.007G190200, Gorai.007G204400, Gorai.007G207400, Gorai.007G215500, Gorai.007G223100, Gorai.007G232100, Gorai.007G232600, Gorai.007G252500, Gorai.007G255800, Gorai.007G264500, Gorai.007G271100, Gorai.007G288300, Gorai.007G303500, Gorai.007G307000, Gorai.007G322600, Gorai.007G329700, Gorai.007G340800, Gorai.007G376100,
Gorai.007G376200, Gorai.008G010600, Gorai.008G011900, Gorai.008G013100, Gorai.008G025600, Gorai.008G026900, Gorai.008G030400, Gorai.008G036000, Gorai.008G036400, Gorai.008G043300, Gorai.008G052600, Gorai.008G058300, Gorai.008G066400, Gorai.008G068000, Gorai.008G075700, Gorai.008G084900, Gorai.008G087200, Gorai.008G088200, Gorai.008G089700, Gorai.008G101800, Gorai.008G104100, Gorai.008G111300, Gorai.008G138500, Gorai.008G141100, Gorai.008G142800,
Gorai.008G147900, Gorai.008G161000, Gorai.008G161500, Gorai.008G177700, Gorai.008G192500, Gorai.008G202600, Gorai.008G204000, Gorai.008G204300, Gorai.008G208800, Gorai.008G222200, Gorai.008G224300, Gorai.008G227100, Gorai.008G230200, Gorai.008G238300, Gorai.008G242800, Gorai.008G272300, Gorai.008G272500, Gorai.008G273000, Gorai.008G275600, Gorai.008G280800, Gorai.008G284500, Gorai.008G295000, Gorai.009G006700, Gorai.009G021700, Gorai.009G033900,
Gorai.009G038500, Gorai.009G039600, Gorai.009G044000, Gorai.009G051600, Gorai.009G054000, Gorai.009G056400, Gorai.009G075100, Gorai.009G076700, Gorai.009G101700, Gorai.009G116600, Gorai.009G122900, Gorai.009G138600, Gorai.009G147300, Gorai.009G154400, Gorai.009G159300, Gorai.009G162500, Gorai.009G163500, Gorai.009G173800, Gorai.009G182100, Gorai.009G186100, Gorai.009G188200, Gorai.009G195500, Gorai.009G198200, Gorai.009G198300, Gorai.009G200500,
Gorai.009G211300, Gorai.009G211700, Gorai.009G211800, Gorai.009G212600, Gorai.009G218900, Gorai.009G230600, Gorai.009G232200, Gorai.009G239500, Gorai.009G241000, Gorai.009G244300, Gorai.009G261300, Gorai.009G281300, Gorai.009G293700, Gorai.009G303500, Gorai.009G308200, Gorai.009G312600, Gorai.009G313300, Gorai.009G316600, Gorai.009G322000, Gorai.009G341000, Gorai.009G341600, Gorai.009G358400, Gorai.009G358600, Gorai.009G359000, Gorai.009G375700,
Gorai.009G388600, Gorai.009G388700, Gorai.009G388900, Gorai.009G395200, Gorai.009G408700, Gorai.009G429600, Gorai.009G434600, Gorai.009G443700, Gorai.010G016400, Gorai.010G016500, Gorai.010G035500, Gorai.010G039800, Gorai.010G046600, Gorai.010G050500, Gorai.010G054400, Gorai.010G060900, Gorai.010G066900, Gorai.010G069300, Gorai.010G076600, Gorai.010G076700, Gorai.010G079200, Gorai.010G085600, Gorai.010G088500, Gorai.010G094500, Gorai.010G094700,
Gorai.010G105300, Gorai.010G113900, Gorai.010G137300, Gorai.010G146600, Gorai.010G156800, Gorai.010G159300, Gorai.010G174800, Gorai.010G176300, Gorai.010G177200, Gorai.010G178200, Gorai.010G178600, Gorai.010G180800, Gorai.010G220100, Gorai.010G247300, Gorai.011G002600, Gorai.011G015700, Gorai.011G016800, Gorai.011G034600, Gorai.011G039300, Gorai.011G040200, Gorai.011G045500, Gorai.011G049300, Gorai.011G050200, Gorai.011G097600, Gorai.011G111900,
Gorai.011G112200, Gorai.011G113200, Gorai.011G119300, Gorai.011G122400, Gorai.011G124700, Gorai.011G132300, Gorai.011G133600, Gorai.011G144400, Gorai.011G150700, Gorai.011G163400, Gorai.011G179000, Gorai.011G180300, Gorai.011G184300, Gorai.011G184800, Gorai.011G191300, Gorai.011G199300, Gorai.011G210600, Gorai.011G215700, Gorai.011G222700, Gorai.011G237500, Gorai.011G267100, Gorai.011G268400, Gorai.011G282200, Gorai.011G294200, Gorai.012G004900,
Gorai.012G015700, Gorai.012G027600, Gorai.012G028400, Gorai.012G039400, Gorai.012G041500, Gorai.012G042600, Gorai.012G045600, Gorai.012G047200, Gorai.012G055400, Gorai.012G069600, Gorai.012G081800, Gorai.012G089200, Gorai.012G091400, Gorai.012G104900, Gorai.012G110700, Gorai.012G115200, Gorai.012G118200, Gorai.012G132700, Gorai.012G133000, Gorai.012G142700, Gorai.012G144100, Gorai.012G153100, Gorai.012G154300, Gorai.012G180500, Gorai.013G022100,
Gorai.013G027100, Gorai.013G028400, Gorai.013G032700, Gorai.013G033200, Gorai.013G056700, Gorai.013G063100, Gorai.013G067000, Gorai.013G075500, Gorai.013G081600, Gorai.013G083200, Gorai.013G089000, Gorai.013G089600, Gorai.013G094800, Gorai.013G106900, Gorai.013G133900, Gorai.013G135000, Gorai.013G137300, Gorai.013G139300, Gorai.013G140700, Gorai.013G144600, Gorai.013G146200, Gorai.013G157800, Gorai.013G163400, Gorai.013G164600, Gorai.013G170100,
Gorai.013G182100, Gorai.013G186300, Gorai.013G221200, Gorai.013G237800, Gorai.013G239200, Gorai.013G246200, Gorai.013G247200, Gorai.013G255600, Gorai.013G260400, Gorai.013G270600, Gorai.N002000, Gorai.N003000, Gorai.N004300, Gorai.N004700, Gorai.N020800
